# Valine, leucine and isoleucine degradation - Shewanella algae
KEGG pathway salg00280
Organism: Shewanella algae (Prokaryotes > Bacteria > other Gammaproteobacteria > Shewanella)
Derived from the reference map by orthology, which does not show that the pathway is active here.
Only part of this genome's gene assignments is listed here.
Class: Metabolism > Amino acid metabolism

## Leucine degradation, leucine => acetoacetate + acetyl-CoA (module M00036, complete in this genome)
(1) L-Leucine <=> 4-Methyl-2-oxopentanoate. L-Leucine + 2-Oxoglutarate <=> 4-Methyl-2-oxopentanoate + L-Glutamate (R01090, EC 2.6.1.42). Catalysed by branched-chain amino acid aminotransferase: BS332_09205.
(2) 4-Methyl-2-oxopentanoate + Enzyme N6-(lipoyl)lysine => [Dihydrolipoyllysine-residue (2-methylpropanoyl)transferase] S-(3-methylbutanoyl)dihydrolipoyllysine. 4-Methyl-2-oxopentanoate + Thiamin diphosphate <=> 3-Methyl-1-hydroxybutyl-ThPP + CO2 (R07601, EC 1.2.4.4). Catalysed by 2-oxoisovalerate dehydrogenase E1 component subunit alpha: BS332_18150; 2-oxoisovalerate dehydrogenase E1 component subunit beta: BS332_18145. Then: 3-Methyl-1-hydroxybutyl-ThPP + Enzyme N6-(lipoyl)lysine <=> [Dihydrolipoyllysine-residue (2-methylpropanoyl)transferase] S-(3-methylbutanoyl)dihydrolipoyllysine + Thiamin diphosphate (R07602, EC 1.2.4.4). Catalysed by 2-oxoisovalerate dehydrogenase E1 component subunit alpha: BS332_18150; 2-oxoisovalerate dehydrogenase E1 component subunit beta: BS332_18145.
(3) [Dihydrolipoyllysine-residue (2-methylpropanoyl)transferase] S-(3-methylbutanoyl)dihydrolipoyllysine => 3-Methylbutanoyl-CoA + Enzyme N6-(dihydrolipoyl)lysine. 3-Methylbutanoyl-CoA + Enzyme N6-(dihydrolipoyl)lysine <=> CoA + [Dihydrolipoyllysine-residue (2-methylpropanoyl)transferase] S-(3-methylbutanoyl)dihydrolipoyllysine (R04097, EC 2.3.1.168). Catalysed by 2-oxoisovalerate dehydrogenase E2 component (dihydrolipoyl transacylase): BS332_18140.
(4) Enzyme N6-(dihydrolipoyl)lysine => Enzyme N6-(lipoyl)lysine. Enzyme N6-(dihydrolipoyl)lysine + NAD+ <=> Enzyme N6-(lipoyl)lysine + NADH + H+ (R07618, EC 1.8.1.4). Catalysed by dihydrolipoyl dehydrogenase: BS332_09665.
(5) From the product of step 3: 3-Methylbutanoyl-CoA => 3-Methylcrotonyl-CoA. Reaction R04095.
(6) 3-Methylcrotonyl-CoA => 3-Methylglutaconyl-CoA. Reaction R04138.
(7) 3-Methylglutaconyl-CoA <=> (S)-3-Hydroxy-3-methylglutaryl-CoA. (S)-3-Hydroxy-3-methylglutaryl-CoA <=> 3-Methylglutaconyl-CoA + H2O (R02085, EC 4.2.1.18). Catalysed by methylglutaconyl-CoA hydratase: BS332_14095.
(8) (S)-3-Hydroxy-3-methylglutaryl-CoA => Acetoacetate. Reaction R01360.

## Further reactions
  3-Methyl-2-oxobutanoic acid + Thiamin diphosphate => 2-Methyl-1-hydroxypropyl-ThPP. 3-Methyl-2-oxobutanoic acid + Thiamin diphosphate <=> 2-Methyl-1-hydroxypropyl-ThPP + CO2 (R07599, EC 1.2.4.4). Catalysed by 2-oxoisovalerate dehydrogenase E1 component subunit alpha: BS332_18150; 2-oxoisovalerate dehydrogenase E1 component subunit beta: BS332_18145.
  2-Methyl-1-hydroxypropyl-ThPP + Enzyme N6-(lipoyl)lysine <=> [Dihydrolipoyllysine-residue (2-methylpropanoyl)transferase] S-(2-methylpropanoyl)dihydrolipoyllysine + Thiamin diphosphate (R07600, EC 1.2.4.4). Catalysed by 2-oxoisovalerate dehydrogenase E1 component subunit alpha: BS332_18150; 2-oxoisovalerate dehydrogenase E1 component subunit beta: BS332_18145.
  (S)-3-Methyl-2-oxopentanoic acid + Thiamin diphosphate => 2-Methyl-1-hydroxybutyl-ThPP. (S)-3-Methyl-2-oxopentanoic acid + Thiamin diphosphate <=> 2-Methyl-1-hydroxybutyl-ThPP + CO2 (R07603, EC 1.2.4.4). Catalysed by 2-oxoisovalerate dehydrogenase E1 component subunit alpha: BS332_18150; 2-oxoisovalerate dehydrogenase E1 component subunit beta: BS332_18145.
  Enzyme N6-(lipoyl)lysine + 2-Methyl-1-hydroxybutyl-ThPP => [Dihydrolipoyllysine-residue (2-methylpropanoyl)transferase] S-(2-methylbutanoyl)dihydrolipoyllysine + Thiamin diphosphate. 2-Methyl-1-hydroxybutyl-ThPP + Enzyme N6-(lipoyl)lysine <=> [Dihydrolipoyllysine-residue (2-methylpropanoyl)transferase] S-(2-methylbutanoyl)dihydrolipoyllysine + Thiamin diphosphate (R07604, EC 1.2.4.4). Catalysed by 2-oxoisovalerate dehydrogenase E1 component subunit alpha: BS332_18150; 2-oxoisovalerate dehydrogenase E1 component subunit beta: BS332_18145.
  [Dihydrolipoyllysine-residue (2-methylpropanoyl)transferase] S-(2-methylbutanoyl)dihydrolipoyllysine => (S)-2-Methylbutanoyl-CoA + Enzyme N6-(dihydrolipoyl)lysine. (S)-2-Methylbutanoyl-CoA + Enzyme N6-(dihydrolipoyl)lysine <=> CoA + [Dihydrolipoyllysine-residue (2-methylpropanoyl)transferase] S-(2-methylbutanoyl)dihydrolipoyllysine (R03174, EC 2.3.1.168). Catalysed by 2-oxoisovalerate dehydrogenase E2 component (dihydrolipoyl transacylase): BS332_18140.
  2-Methylbut-2-enoyl-CoA => (2S,3S)-3-Hydroxy-2-methylbutanoyl-CoA. (2S,3S)-3-Hydroxy-2-methylbutanoyl-CoA <=> 2-Methylbut-2-enoyl-CoA + H2O (R04204, EC 4.2.1.17). Catalysed by 3-hydroxyacyl-CoA dehydrogenase / enoyl-CoA hydratase / 3-hydroxybutyryl-CoA epimerase / enoyl-CoA isomerase: BS332_07200.
  (2S,3S)-3-Hydroxy-2-methylbutanoyl-CoA <=> 2-Methylacetoacetyl-CoA. (2S,3S)-3-Hydroxy-2-methylbutanoyl-CoA + NAD+ <=> 2-Methylacetoacetyl-CoA + NADH + H+ (R04203, EC 1.1.1.35). Catalysed by 3-hydroxyacyl-CoA dehydrogenase / enoyl-CoA hydratase / 3-hydroxybutyryl-CoA epimerase / enoyl-CoA isomerase: BS332_07200.
  2-Methylacetoacetyl-CoA => Propanoyl-CoA + Acetyl-CoA. Propanoyl-CoA + Acetyl-CoA <=> CoA + 2-Methylacetoacetyl-CoA (R00927, EC 2.3.1.16). Catalysed by acetyl-CoA acyltransferase: fadA (BS332_07205), BS332_20290.
  Acetyl-CoA <=> Acetoacetyl-CoA. 2 Acetyl-CoA <=> CoA + Acetoacetyl-CoA (R00238, EC 2.3.1.16, 2.3.1.9). Catalysed by acetyl-CoA C-acetyltransferase: BS332_15090; acetyl-CoA acyltransferase: fadA, BS332_20290.
  [Dihydrolipoyllysine-residue (2-methylpropanoyl)transferase] S-(2-methylpropanoyl)dihydrolipoyllysine => 2-Methylpropanoyl-CoA + Enzyme N6-(dihydrolipoyl)lysine. 2-Methylpropanoyl-CoA + Enzyme N6-(dihydrolipoyl)lysine <=> CoA + [Dihydrolipoyllysine-residue (2-methylpropanoyl)transferase] S-(2-methylpropanoyl)dihydrolipoyllysine (R02662, EC 2.3.1.168). Catalysed by 2-oxoisovalerate dehydrogenase E2 component (dihydrolipoyl transacylase): BS332_18140.
  2-Methylprop-2-enoyl-CoA => (S)-3-Hydroxyisobutyryl-CoA. 2-Methylprop-2-enoyl-CoA + H2O <=> (S)-3-Hydroxyisobutyryl-CoA (R04224, EC 4.2.1.17). Catalysed by 3-hydroxyacyl-CoA dehydrogenase / enoyl-CoA hydratase / 3-hydroxybutyryl-CoA epimerase / enoyl-CoA isomerase: BS332_07200.
  3-Methylcrotonyl-CoA <=> 3-Hydroxyisovaleryl-CoA. 3-Hydroxyisovaleryl-CoA <=> 3-Methylcrotonyl-CoA + H2O (R04137, EC 4.2.1.17). Catalysed by 3-hydroxyacyl-CoA dehydrogenase / enoyl-CoA hydratase / 3-hydroxybutyryl-CoA epimerase / enoyl-CoA isomerase: BS332_07200.
  L-Valine <=> 3-Methyl-2-oxobutanoic acid. L-Valine + 2-Oxoglutarate <=> 3-Methyl-2-oxobutanoic acid + L-Glutamate (R01214, EC 2.6.1.42). Catalysed by branched-chain amino acid aminotransferase: BS332_09205.
  2-Methyl-3-oxopropanoate => Propanoyl-CoA. 2-Methyl-3-oxopropanoate + CoA + NAD+ <=> Propanoyl-CoA + CO2 + NADH + H+ (R00922, EC 1.2.1.27). Catalysed by malonate-semialdehyde dehydrogenase (acetylating) / methylmalonate-semialdehyde dehydrogenase: BS332_15095.
  L-Isoleucine <=> (S)-3-Methyl-2-oxopentanoic acid. L-Isoleucine + 2-Oxoglutarate <=> (S)-3-Methyl-2-oxopentanoic acid + L-Glutamate (R02199, EC 2.6.1.42). Catalysed by branched-chain amino acid aminotransferase: BS332_09205.
  L-3-Aminoisobutanoate <=> (S)-Methylmalonate semialdehyde. L-Alanine + (S)-Methylmalonate semialdehyde <=> Pyruvate + L-3-Aminoisobutanoate (R04187, EC 2.6.1.18). Catalysed by beta-alanine--pyruvate transaminase: BS332_12710.
  L-3-Aminoisobutanoate <=> (S)-Methylmalonate semialdehyde. L-3-Aminoisobutanoate + 2-Oxoglutarate <=> (S)-Methylmalonate semialdehyde + L-Glutamate (R04188, EC 2.6.1.22). Catalysed by 4-aminobutyrate aminotransferase / (S)-3-amino-2-methylpropionate transaminase / 5-aminovalerate transaminase: BS332_12775.

## Modules complete in this genome
  Leucine degradation, leucine => acetoacetate + acetyl-CoA (M00036)
